Fluorobenzoate degradation - Candidatus Kirkpatrickella diaphorinae
KEGG pathway kdp00364
Organism: Candidatus Kirkpatrickella diaphorinae (Prokaryotes > Bacteria > Alphaproteobacteria > Kirkpatrickella)
Derived from the reference map by orthology, which does not show that the pathway is active here.
Class: Metabolism > Xenobiotics biodegradation and metabolism

[Reactions]
5-Fluoromuconolactone => 2-Maleylacetate. 5-Fluoromuconolactone + H2O <=> 2-Maleylacetate + Hydrofluoric acid (R08120, EC 3.1.1.45). Catalysed by carboxymethylenebutenolidase: N5W20_04235, N5W20_04535.
4-Fluoromuconolactone => 2-Maleylacetate. 4-Fluoromuconolactone + H2O <=> 2-Maleylacetate + Hydrofluoric acid (R08121, EC 3.1.1.45). Catalysed by carboxymethylenebutenolidase: N5W20_04235, N5W20_04535.
